MapMan bin: Lipid metabolism > glycerolipid biosynthesis > triacylglycerol > acyl-CoA:diacylglycerol acyltransferase activities > acyl-CoA:diacylglycerol acyltransferase (DGAT1)
Species: Brassica napus
Database: MapMan bin assignment (PLAZA 5.0)
Identifier: 5.2.3.1.1
Parent bin: Lipid metabolism > glycerolipid biosynthesis > triacylglycerol > acyl-CoA:diacylglycerol acyltransferase activities

Genes assigned to this bin (4):
A07p01320, A09p12360, C07p02710, C09p14580
